UMP biosynthesis via salvage pathway in Arthrobacter rhombi

Class: Pyrimidine metabolism. Proteins placed by automatic annotation (unreviewed entries).

Sub-pathway: UMP from uracil
Step 1 of 1: uracil phosphoribosyltransferase (EC 2.4.2.9). Genes: upp (FM101_00245, A0A1R4EQT8)
  UMP + diphosphate = 5-phospho-alpha-D-ribose 1-diphosphate + uracil [RHEA:13017]
